# Salmonella enterica subsp. enterica serovar Enteritidis str. EC20130345

Carbohydrate-active enzymes of this genome, by CAZy family (locus or protein name [GenBank protein]).
Taxonomy ID: 1412588
Lineage: cellular organisms; Bacteria; Pseudomonadati; Pseudomonadota; Gammaproteobacteria; Enterobacterales; Enterobacteriaceae; Salmonella; Salmonella enterica; Salmonella enterica subsp. enterica; Salmonella enterica subsp. enterica serovar Enteritidis
Glycoside Hydrolases (GH) in 46 proteins; GlycosylTransferases (GT) in 43 proteins; Carbohydrate Esterases (CE) in 3 proteins; Carbohydrate-Binding Modules (CBM) in 12 proteins

GH1 (2): AV66_16605 [AHR37714.1]; AV66_20745 [AHR38417.1]
GH3 (2): AV66_12270 [AHR36975.1]; AV66_10680 [AHR36703.1]
GH4 (2): AV66_23605 [AHR38880.1]; AV66_10015 [AHR36590.1]
GH8 (1): AV66_19810 [AHR38259.1]
GH13 (4): AV66_20105 (MalS) [AHR38309.1]; AV66_08695 [AHR36353.1]; AV66_06085 [AHR35912.1]; AV66_24340 [AHR39010.1]
GH18+CBM5 (1): AV66_00100 [AHR34902.1]
GH19 (1): AV66_06740 (fragment) [AHR36022.1]
GH19+CBM73 (1): AV66_01365 [AHR35124.1]
GH23 (5): AV66_07195 (EmtA) [AHR36095.1]; AV66_25140 [AHR39131.1]; AV66_15610 [AHR37538.1]; AV66_14570 [AHR37362.1]; AV66_16985 (MltC) [AHR37776.1]
GH23+CBM50+CBM50 (1): AV66_01510 (MltD) [AHR35145.1]
GH24 (2): AV66_19735 (fragment) [AHR38247.1]; AV66_06645 [AHR36010.1]
GH31 (3): AV66_00235 [AHR34925.1]; AV66_22080 [AHR38632.1]; AV66_20575 [AHR38395.1]
GH33 (1): AV66_10430 [AHR36663.1]
GH37 (2): AV66_19725 (TreF) [AHR38245.1]; AV66_07210 (TreA) [AHR36098.1]
GH43 (1): AV66_00880 [AHR35036.1]
GH73 (2): AV66_10835 (FlgJ) [AHR36731.1]; AV66_20095 [AHR38308.1]
GH77 (1): AV66_19250 (MalQ) [AHR38158.1]
GH102 (1): AV66_16245 (MltA) [AHR37653.1]
GH103 (1): AV66_15355 [AHR37490.1]
GH105 (1): AV66_06370 [AHR35959.1]
GH108 (2): AV66_00090 [AHR34900.1]; AV66_08150 [AHR36254.1]
GH127 (1): AV66_20185 [AHR38324.1]
GH186 (2): AV66_11015 (MdoG) [AHR36763.1]; AV66_08340 (MdoD) [AHR36288.1]
GHnc (1): AV66_20865 [AHR38436.1]
GT1 (1): AV66_15015 [AHR37436.1]
GT2 (10): AV66_11975 [AHR36922.1]; AV66_11995 [AHR36926.1]; AV66_11845 [AHR36897.1]; AV66_12970 [AHR37097.1]; AV66_11010 [AHR36762.1]; AV66_11835 [AHR36895.1]; AV66_03020 [AHR35410.1]; AV66_20355 [AHR38354.1]; AV66_13535 (short fragment) [AHR37193.1]; AV66_19820 (BcsA) [AHR38261.1]
GT4 (6): AV66_20415 [AHR38366.1]; AV66_20390 [AHR38361.1]; AV66_11950 [AHR36917.1]; AV66_20430 [AHR38369.1]; AV66_11920 [AHR36911.1]; AV66_11840 [AHR36896.1]
GT5 (1): AV66_19355 (GlgA) [AHR38179.1]
GT8 (2): AV66_20410 [AHR38365.1]; AV66_20405 [AHR38364.1]
GT9 (3): AV66_20375 [AHR38358.1]; AV66_20380 [AHR38359.1]; AV66_20435 [AHR38370.1]
GT19 (1): AV66_01345 (LpxB) [AHR35120.1]
GT20 (1): AV66_06275 [AHR35943.1]
GT26 (1): AV66_21560 [AHR38555.1]
GT28 (1): AV66_00760 (MurG) [AHR35014.1]
GT30 (1): AV66_20440 [AHR38371.1]
GT35 (2): AV66_19255 [AHR38159.1]; AV66_19350 [AHR38178.1]
GT51 (4): AV66_19135 (MrcA) [AHR38138.1]; AV66_18180 (MtgA) [AHR37978.1]; AV66_14355 [AHR37326.1]; AV66_01130 (MrcB) [AHR35079.1]
GT56 (1): AV66_21550 [AHR38553.1]
GT73 (1): AV66_20395 [AHR38362.1]
GT83 (1): AV66_12985 (ArnT) [AHR37100.1]
GT119 (2): AV66_00755 [AHR35013.1]; AV66_03435 [AHR35484.1]
GT120 (1): AV66_21555 [AHR38554.1]
GT121 (1): AV66_20385 [AHR38360.1]
GTnc (2): AV66_11985 [AHR36924.1]; AV66_22885 [AHR38762.1]
CE8 (1): AV66_04215 [AHR35605.1]
CE9 (1): AV66_03690 (NagA) [AHR35520.1]
CE11 (1): AV66_00790 (LpxC) [AHR35020.1]
CBM34+GH13 (1): AV66_02185 [AHR35261.1]
CBM48+GH13 (4): AV66_08690 [AHR36352.1]; AV66_08700 [AHR36354.1]; AV66_19365 [AHR38181.1]; AV66_19370 [AHR38182.1]
CBM50 (4): AV66_06480 [AHR35980.1]; AV66_15855 (NlpD) [AHR37584.1]; AV66_16530 [AHR37700.1]; AV66_15135 [AHR37457.1]